# Fatty acid biosynthesis - Trueperella bialowiezensis
KEGG pathway tbw00061
Organism: Trueperella bialowiezensis (Prokaryotes > Bacteria > Actinomycetota > Trueperella)
Genes are placed on KEGG's reference pathway by orthology. The organism may not use every step.
Class: Metabolism > Lipid metabolism

[Fatty acid biosynthesis, elongation (module M00083, complete in this genome)]
Step 1: Acetyl-[acyl-carrier protein] + Malonyl-[acyl-carrier protein] => Acetoacetyl-[acp]. Acetyl-[acyl-carrier protein] + Malonyl-[acyl-carrier protein] <=> Acetoacetyl-[acp] + CO2 + Acyl-carrier protein (R04355, EC 2.3.1.86, 2.3.1.-). Catalysed by fatty acid synthase subunit alpha, fungi type: fabF (NCTC13354_01644); fatty acid synthase, bacteria type: pksC (NCTC13354_01643).
Step 2: Acetoacetyl-[acp] <=> (3R)-3-Hydroxybutanoyl-[acyl-carrier protein]. (3R)-3-Hydroxybutanoyl-[acyl-carrier protein] + NADP+ <=> Acetoacetyl-[acp] + NADPH + H+ (R04533, EC 1.1.1.100, 2.3.1.86, 2.3.1.-). Catalysed by 3-oxoacyl-[acyl-carrier protein] reductase: fabG_2 (NCTC13354_01342); fatty acid synthase subunit alpha, fungi type: fabF; fatty acid synthase, bacteria type: pksC.
Step 3: (3R)-3-Hydroxybutanoyl-[acyl-carrier protein] <=> But-2-enoyl-[acyl-carrier protein]. (3R)-3-Hydroxybutanoyl-[acyl-carrier protein] <=> But-2-enoyl-[acyl-carrier protein] + H2O (R04428, EC 2.3.1.-). Catalysed by fatty acid synthase, bacteria type: pksC.
Step 4: But-2-enoyl-[acyl-carrier protein] <=> Butyryl-[acp]. Butyryl-[acp] + NAD+ <=> But-2-enoyl-[acyl-carrier protein] + NADH + H+ (R04429, EC 2.3.1.-). Catalysed by fatty acid synthase, bacteria type: pksC.
Step 5: Butyryl-[acp] + Malonyl-[acyl-carrier protein] => 3-Oxohexanoyl-[acp]. Butyryl-[acp] + Malonyl-[acyl-carrier protein] <=> 3-Oxohexanoyl-[acp] + CO2 + Acyl-carrier protein (R04952, EC 2.3.1.86, 2.3.1.-). Catalysed by fatty acid synthase subunit alpha, fungi type: fabF; fatty acid synthase, bacteria type: pksC.
Step 6: 3-Oxohexanoyl-[acp] <=> (3R)-3-Hydroxyhexanoyl-[acyl-carrier protein]. (3R)-3-Hydroxyhexanoyl-[acyl-carrier protein] + NADP+ <=> 3-Oxohexanoyl-[acp] + NADPH + H+ (R04953, EC 1.1.1.100, 2.3.1.86, 2.3.1.-). Catalysed by 3-oxoacyl-[acyl-carrier protein] reductase: fabG_2; fatty acid synthase subunit alpha, fungi type: fabF; fatty acid synthase, bacteria type: pksC.
Step 7: (3R)-3-Hydroxyhexanoyl-[acyl-carrier protein] <=> trans-Hex-2-enoyl-[acp]. (3R)-3-Hydroxyhexanoyl-[acyl-carrier protein] <=> trans-Hex-2-enoyl-[acp] + H2O (R04954, EC 2.3.1.-). Catalysed by fatty acid synthase, bacteria type: pksC.
Step 8: trans-Hex-2-enoyl-[acp] <=> Hexanoyl-[acp]. Hexanoyl-[acp] + NAD+ <=> trans-Hex-2-enoyl-[acp] + NADH + H+ (R04955, EC 2.3.1.-). Catalysed by fatty acid synthase, bacteria type: pksC.
Step 9: Hexanoyl-[acp] + Malonyl-[acyl-carrier protein] => 3-Oxooctanoyl-[acp]. Hexanoyl-[acp] + Malonyl-[acyl-carrier protein] <=> 3-Oxooctanoyl-[acp] + CO2 + Acyl-carrier protein (R04957, EC 2.3.1.86, 2.3.1.-). Catalysed by fatty acid synthase subunit alpha, fungi type: fabF; fatty acid synthase, bacteria type: pksC.
Step 10: 3-Oxooctanoyl-[acp] <=> (3R)-3-Hydroxyoctanoyl-[acyl-carrier protein]. (3R)-3-Hydroxyoctanoyl-[acyl-carrier protein] + NADP+ <=> 3-Oxooctanoyl-[acp] + NADPH + H+ (R04536, EC 1.1.1.100, 2.3.1.86, 2.3.1.-). Catalysed by 3-oxoacyl-[acyl-carrier protein] reductase: fabG_2; fatty acid synthase subunit alpha, fungi type: fabF; fatty acid synthase, bacteria type: pksC.
Step 11: (3R)-3-Hydroxyoctanoyl-[acyl-carrier protein] <=> trans-Oct-2-enoyl-[acp]. (3R)-3-Hydroxyoctanoyl-[acyl-carrier protein] <=> trans-Oct-2-enoyl-[acp] + H2O (R04537, EC 2.3.1.-). Catalysed by fatty acid synthase, bacteria type: pksC.
Step 12: trans-Oct-2-enoyl-[acp] <=> Octanoyl-[acp]. Octanoyl-[acp] + NAD+ <=> trans-Oct-2-enoyl-[acp] + NADH + H+ (R04958, EC 2.3.1.-). Catalysed by fatty acid synthase, bacteria type: pksC.
Step 13: Octanoyl-[acp] + Malonyl-[acyl-carrier protein] => 3-Oxodecanoyl-[acp]. Octanoyl-[acp] + Malonyl-[acyl-carrier protein] <=> 3-Oxodecanoyl-[acp] + CO2 + Acyl-carrier protein (R04960, EC 2.3.1.86, 2.3.1.-). Catalysed by fatty acid synthase subunit alpha, fungi type: fabF; fatty acid synthase, bacteria type: pksC.
Step 14: 3-Oxodecanoyl-[acp] <=> (3R)-3-Hydroxydecanoyl-[acyl-carrier protein]. (3R)-3-Hydroxydecanoyl-[acyl-carrier protein] + NADP+ <=> 3-Oxodecanoyl-[acp] + NADPH (R04534, EC 1.1.1.100, 2.3.1.86, 2.3.1.-). Catalysed by 3-oxoacyl-[acyl-carrier protein] reductase: fabG_2; fatty acid synthase subunit alpha, fungi type: fabF; fatty acid synthase, bacteria type: pksC.
Step 15: (3R)-3-Hydroxydecanoyl-[acyl-carrier protein] <=> trans-Dec-2-enoyl-[acp]. (3R)-3-Hydroxydecanoyl-[acyl-carrier protein] <=> trans-Dec-2-enoyl-[acp] + H2O (R04535, EC 2.3.1.-). Catalysed by fatty acid synthase, bacteria type: pksC.
Step 16: trans-Dec-2-enoyl-[acp] <=> Decanoyl-[acp]. Decanoyl-[acp] + NAD+ <=> trans-Dec-2-enoyl-[acp] + NADH + H+ (R04961, EC 2.3.1.-). Catalysed by fatty acid synthase, bacteria type: pksC.
Step 17: Decanoyl-[acp] + Malonyl-[acyl-carrier protein] => 3-Oxododecanoyl-[acp]. Decanoyl-[acp] + Malonyl-[acyl-carrier protein] <=> 3-Oxododecanoyl-[acp] + CO2 + Acyl-carrier protein (R04963, EC 2.3.1.86, 2.3.1.-). Catalysed by fatty acid synthase subunit alpha, fungi type: fabF; fatty acid synthase, bacteria type: pksC.
Step 18: 3-Oxododecanoyl-[acp] <=> (3R)-3-Hydroxydodecanoyl-[acyl-carrier protein]. (3R)-3-Hydroxydodecanoyl-[acyl-carrier protein] + NADP+ <=> 3-Oxododecanoyl-[acp] + NADPH + H+ (R04964, EC 1.1.1.100, 2.3.1.86, 2.3.1.-). Catalysed by 3-oxoacyl-[acyl-carrier protein] reductase: fabG_2; fatty acid synthase subunit alpha, fungi type: fabF; fatty acid synthase, bacteria type: pksC.
Step 19: (3R)-3-Hydroxydodecanoyl-[acyl-carrier protein] <=> trans-Dodec-2-enoyl-[acp]. (3R)-3-Hydroxydodecanoyl-[acyl-carrier protein] <=> trans-Dodec-2-enoyl-[acp] + H2O (R04965, EC 2.3.1.-). Catalysed by fatty acid synthase, bacteria type: pksC.
Step 20: trans-Dodec-2-enoyl-[acp] <=> Dodecanoyl-[acyl-carrier protein]. Dodecanoyl-[acyl-carrier protein] + NAD+ <=> trans-Dodec-2-enoyl-[acp] + NADH + H+ (R04724, EC 2.3.1.-). Catalysed by fatty acid synthase, bacteria type: pksC.
Step 21: Dodecanoyl-[acyl-carrier protein] + Malonyl-[acyl-carrier protein] => 3-Oxotetradecanoyl-[acp]. Dodecanoyl-[acyl-carrier protein] + Malonyl-[acyl-carrier protein] <=> 3-Oxotetradecanoyl-[acp] + CO2 + Acyl-carrier protein (R04726, EC 2.3.1.86, 2.3.1.-). Catalysed by fatty acid synthase subunit alpha, fungi type: fabF; fatty acid synthase, bacteria type: pksC.
Step 22: 3-Oxotetradecanoyl-[acp] <=> (3R)-3-Hydroxytetradecanoyl-[acyl-carrier protein]. (3R)-3-Hydroxytetradecanoyl-[acyl-carrier protein] + NADP+ <=> 3-Oxotetradecanoyl-[acp] + NADPH + H+ (R04566, EC 1.1.1.100, 2.3.1.86, 2.3.1.-). Catalysed by 3-oxoacyl-[acyl-carrier protein] reductase: fabG_2; fatty acid synthase subunit alpha, fungi type: fabF; fatty acid synthase, bacteria type: pksC.
Step 23: (3R)-3-Hydroxytetradecanoyl-[acyl-carrier protein] <=> trans-Tetradec-2-enoyl-[acp]. (3R)-3-Hydroxytetradecanoyl-[acyl-carrier protein] <=> trans-Tetradec-2-enoyl-[acp] + H2O (R04568, EC 2.3.1.-). Catalysed by fatty acid synthase, bacteria type: pksC.
Step 24: trans-Tetradec-2-enoyl-[acp] <=> Tetradecanoyl-[acp]. Tetradecanoyl-[acp] + NAD+ <=> trans-Tetradec-2-enoyl-[acp] + NADH + H+ (R04966, EC 2.3.1.-). Catalysed by fatty acid synthase, bacteria type: pksC.
Step 25: Tetradecanoyl-[acp] + Malonyl-[acyl-carrier protein] => 3-Oxohexadecanoyl-[acp]. Tetradecanoyl-[acp] + Malonyl-[acyl-carrier protein] <=> 3-Oxohexadecanoyl-[acp] + CO2 + Acyl-carrier protein (R04968, EC 2.3.1.86, 2.3.1.-). Catalysed by fatty acid synthase subunit alpha, fungi type: fabF; fatty acid synthase, bacteria type: pksC.
Step 26: 3-Oxohexadecanoyl-[acp] <=> (3R)-3-Hydroxypalmitoyl-[acyl-carrier protein]. (3R)-3-Hydroxypalmitoyl-[acyl-carrier protein] + NADP+ <=> 3-Oxohexadecanoyl-[acp] + NADPH + H+ (R04543, EC 1.1.1.100, 2.3.1.86, 2.3.1.-). Catalysed by 3-oxoacyl-[acyl-carrier protein] reductase: fabG_2; fatty acid synthase subunit alpha, fungi type: fabF; fatty acid synthase, bacteria type: pksC.
Step 27: (3R)-3-Hydroxypalmitoyl-[acyl-carrier protein] <=> trans-Hexadec-2-enoyl-[acp]. (3R)-3-Hydroxypalmitoyl-[acyl-carrier protein] <=> trans-Hexadec-2-enoyl-[acp] + H2O (R04544, EC 2.3.1.-). Catalysed by fatty acid synthase, bacteria type: pksC.
Step 28: trans-Hexadec-2-enoyl-[acp] <=> Hexadecanoyl-[acp]. Hexadecanoyl-[acp] + NAD+ <=> trans-Hexadec-2-enoyl-[acp] + NADH + H+ (R04969, EC 2.3.1.-). Catalysed by fatty acid synthase, bacteria type: pksC.

[Fatty acid biosynthesis, initiation (module M00082, partly present)]
Step 1: Acetyl-CoA <=> Malonyl-CoA. ATP + Acetyl-CoA + HCO3- <=> ADP + Orthophosphate + Malonyl-CoA (R00742, EC 6.4.1.2). Catalysed by acetyl-CoA/propionyl-CoA/long-chain acyl-CoA carboxylase, biotin carboxylase, biotin carboxyl carrier protein: accC (NCTC13354_01641).
Step 2: Malonyl-CoA => Malonyl-[acyl-carrier protein]. Malonyl-CoA + Acyl-carrier protein <=> CoA + Malonyl-[acyl-carrier protein] (R01626, EC 2.3.1.-). Catalysed by fatty acid synthase, bacteria type: pksC.
Step 3: From the substrate of step 1: Acetyl-CoA => Acetyl-[acyl-carrier protein]. Acetyl-CoA + Acyl-carrier protein <=> CoA + Acetyl-[acyl-carrier protein] (R01624, EC 2.3.1.-). Catalysed by fatty acid synthase, bacteria type: pksC.
Step 4: Acetyl-[acyl-carrier protein] + Malonyl-[acyl-carrier protein] => Acetoacetyl-[acp]. Reaction R04355 (fabF, pksC), as in step 1 of module M00083.

[Further reactions]
- Hexadecanoic acid => Palmitoyl-CoA. ATP + Hexadecanoic acid + CoA <=> AMP + Palmitoyl-CoA + Diphosphate (R01280, EC 6.2.1.3). Catalysed by long-chain-fatty-acid---CoA ligase: fadD (NCTC13354_00306), fadK_2 (NCTC13354_01348), NCTC13354_00402.
- 3-Oxoacyl-[acyl-carrier protein] <=> (3R)-3-Hydroxyacyl-[acyl-carrier protein]. (3R)-3-Hydroxyacyl-[acyl-carrier protein] + NADP+ <=> 3-Oxoacyl-[acyl-carrier protein] + NADPH + H+ (R02767, EC 1.1.1.100). Catalysed by 3-oxoacyl-[acyl-carrier protein] reductase: fabG_2.
- Hexadecanoyl-[acp] + Malonyl-[acyl-carrier protein] => 3-Oxostearoyl-[acp]. Hexadecanoyl-[acp] + Malonyl-[acyl-carrier protein] <=> 3-Oxostearoyl-[acp] + Acyl-carrier protein + CO2 (R07762, EC 2.3.1.-). Catalysed by fatty acid synthase, bacteria type: pksC.
- 3-Oxostearoyl-[acp] <=> (3R)-3-Hydroxyoctadecanoyl-[acyl-carrier protein]. 3-Oxostearoyl-[acp] + NADPH + H+ <=> (3R)-3-Hydroxyoctadecanoyl-[acyl-carrier protein] + NADP+ (R07763, EC 1.1.1.100, 2.3.1.-). Catalysed by 3-oxoacyl-[acyl-carrier protein] reductase: fabG_2; fatty acid synthase, bacteria type: pksC.
- (3R)-3-Hydroxyoctadecanoyl-[acyl-carrier protein] <=> (2E)-Octadecenoyl-[acp]. (3R)-3-Hydroxyoctadecanoyl-[acyl-carrier protein] <=> (2E)-Octadecenoyl-[acp] + H2O (R07764, EC 2.3.1.-). Catalysed by fatty acid synthase, bacteria type: pksC.
- (2E)-Octadecenoyl-[acp] <=> Octadecanoyl-[acyl-carrier protein]. (2E)-Octadecenoyl-[acp] + NADH + H+ <=> Octadecanoyl-[acyl-carrier protein] + NAD+ (R07765, EC 2.3.1.-). Catalysed by fatty acid synthase, bacteria type: pksC.
- Hexadecanoyl-[acp] => Palmitoyl-CoA. Hexadecanoyl-[acp] + CoA <=> Palmitoyl-CoA + Acyl-carrier protein (R10700, EC 2.3.1.-). Catalysed by fatty acid synthase, bacteria type: pksC.
- Long-chain fatty acid => Long-chain acyl-CoA. ATP + Long-chain fatty acid + CoA <=> AMP + Diphosphate + Long-chain acyl-CoA (R00390, EC 6.2.1.3). Catalysed by long-chain-fatty-acid---CoA ligase: fadD, fadK_2, NCTC13354_00402.
- Malonyl-CoA + Acetyl-CoA => Long-chain acyl-CoA. Acetyl-CoA + n Malonyl-CoA + 2n NADPH + 4n H+ <=> Long-chain acyl-CoA + n CoA + n CO2 + 2n NADP+ + n H2O (R05190, EC 2.3.1.86). Catalysed by fatty acid synthase subunit alpha, fungi type: fabF.
- Malonyl-CoA + Acetyl-CoA => Long-chain acyl-CoA. Acetyl-CoA + n Malonyl-CoA + n NADPH + n NADH + 2n H+ <=> Long-chain acyl-CoA + n CoA + n CO2 + n NADP+ + n NAD+ + n H2O (R12328, EC 2.3.1.-). Catalysed by fatty acid synthase, bacteria type: pksC.

[Modules complete in this genome]
- beta-Oxidation, acyl-CoA synthesis (M00086)
- Fatty acid biosynthesis, elongation (M00083)
